A KEGG organism pathway
Organism: Candidatus Nanogingivalaceae bacterium JCVI_28_bin.11 (Prokaryotes > Bacteria > Bacteria incertae sedis > unclassified Nanogingivalaceae)
The steps and any description are KEGG's general ones. This genome's genes are matched to them by orthology.
Only part of this genome's gene assignments is listed here.

Genes:
- HXK95_002960: hypothetical protein [K02035]
- secG (HXK95_002965): preprotein translocase subunit SecG [K03075]
- secY (HXK95_002190): preprotein translocase subunit SecY [K03076]

Name of this pathway: Quorum sensing - Candidatus Nanogingivalaceae bacterium JCVI_28_bin.11
KEGG pathway nbj02024
Class: Cellular Processes > Cellular community - prokaryotes
